Hydrogen sulfide biosynthesis in Pedobacter caeni

Class: Sulfur metabolism. Proteins placed by automatic annotation (unreviewed entries).

Sub-pathway: sulfite from sulfate
Step 2 of 3: adenylyl-sulfate kinase (EC 2.7.1.25). Genes: SAMN04488522_104885 (A0A1M5HYU7)
  adenosine 5'-phosphosulfate + ATP = 3'-phosphoadenylyl sulfate + ADP + H(+) [RHEA:24152]
